Organism: Triticum dicoccoides
Source: MapMan bin assignment (PLAZA 5.0)

Genes assigned to this bin (18):
- LOC119270218 (aquaporin TIP3-1)
- LOC119270803 (probable aquaporin TIP1-2)
- LOC119281155 (aquaporin TIP4-4-like)
- LOC119287655 (aquaporin TIP1-1-like)
- LOC119291762 (aquaporin TIP1-1)
- LOC119292063 (probable aquaporin TIP4-1)
- LOC119304984 (probable aquaporin TIP3-1)
- LOC119317365 (probable aquaporin TIP2-1)
- LOC119325285 (probable aquaporin TIP2-1)
- LOC119334546 (probable aquaporin TIP2-2)
- LOC119337190 (probable aquaporin TIP2-2)
- LOC119356146 (probable aquaporin TIP5-1)
- LOC119359712 (probable aquaporin TIP3-2)
- LOC119364930 (probable aquaporin TIP3-2)
- TRIDC2AG059770
- TRIDC3AG021020
- TRIDC3BG031270
- TRIDC5AG073820

MapMan bin: Solute transport > channels > MIP family > tonoplast intrinsic protein (TIP)
Identifier: 24.3.1.3
Parent bin: Solute transport > channels > MIP family
